Drug metabolism - other enzymes in Peptoniphilus raoultii
Subsystem of 1776387.3 (emmamglass/ProbioticsAndWomensHealth), a genome-scale metabolic model of Peptoniphilus raoultii. It holds 8 reactions and 8 genes.
The model file names no subsystems; reactions are grouped by the subsystem or pathway that their identifiers have in BiGG, VMH, KEGG or MetaCyc, so a group may be only a fragment of its pathway.
Gene identifiers with a prefix, such as phar:NCTC13077_00777, appear to be sequence matches in KEGG and can belong to other species.

- Floxuridine + ATP <=> 5-Fluorodeoxyuridine monophosphate + ADP + H+ in the cytosol. ATP:5-fluorodeoxyuridine 5'-phosphotransferase (EC 2.7.1.21), encoded by phar:NCTC13077_00777.
- 5'-Deoxy-5-fluorocytidine + H2O + H+ <=> Doxifluridine + NH3 in the cytosol. 5'-deoxy-5-fluorocytidine aminohydrolase (EC 3.5.4.5), encoded by phar:NCTC13077_00954 or spi:MGAS10750_Spy1706.
- 6-Methylmercaptopurine + PRPP <=> 6-Methylthioinosine-5'-monophosphate + PPi + H+ in the cytosol. 6-Methylthiopurine 5'-Monophosphate Ribonucleotide:Diphosphate Phospho-D-Ribosyltransferase (EC 2.4.2.8), encoded by phar:NCTC13077_00496.
- Mercaptopurine + PRPP <=> 6-Thioinosine 5'-monophosphate + PPi + H+ in the cytosol. 6-Thioinosine 5'-Monophosphate:Diphosphate Phospho-D-Ribosyltransferase (EC 2.4.2.8), encoded by phar:NCTC13077_00496.
- H2O + NAD + 6-Thioinosine 5'-monophosphate <=> 6-Thioxanthine 5'-monophosphate + NADH + H+ in the cytosol. 6-thioinosine 5'-monophosphate:NAD+ oxidoreductase (EC 1.1.1.205), encoded by phar:NCTC13077_00567 or bcel:BcellWH2_01895.
- H2O + ATP + L-Glutamine + 6-Thioxanthine 5'-monophosphate <=> 6-Thioguanosine monophosphate + PPi + AMP + L-Glutamate + 3 H+ in the cytosol. 6-Thioxanthine 5'-Monophosphate:L-Glutamine Amido-Ligase (Amp-Forming) (EC 6.3.5.2), encoded by ped:ING2D1G_0335.
- Thioguanine + PRPP <=> 6-Thioguanosine monophosphate + PPi + H+ in the cytosol. 6-Thioguanosine Monophosphate:Diphosphate Phospho-D-Ribosyltransferase (EC 2.4.2.8), encoded by phar:NCTC13077_00496.
- 5-Fluorouridine + ATP <=> 5-Fluorouridine monophosphate + ADP + H+ in the cytosol. ATP:5-fluorouridine 5'-phosphotransferase (EC 2.7.1.48), encoded by cazo:G3A45_03650.